2-deoxy-D-ribose 1-phosphate degradation in Promicromonospora sukumoe

Class: Carbohydrate degradation. Proteins placed by automatic annotation (unreviewed entries).

Sub-pathway: D-glyceraldehyde 3-phosphate and acetaldehyde from 2-deoxy-alpha-D-ribose 1-phosphate
Step 2 of 2: deoxyribose-phosphate aldolase (EC 4.1.2.4). Genes: deoC (FHX71_000235, A0A7W3PC24)
  2-deoxy-D-ribose 5-phosphate = D-glyceraldehyde 3-phosphate + acetaldehyde [RHEA:12821]
